Cytoskeleton > cytoskeleton-nucleoskeleton linking > nuclear lamina > KAKU4 CRWN-interacting protein
Arabidopsis thaliana, MapMan bin assignment (Mercator4 X4, Ensembl Plants 39)

Identifier: 20.4.3.2
Parent bin: Cytoskeleton > cytoskeleton-nucleoskeleton linking > nuclear lamina

Genes assigned to this bin (1):
- AT4G31430 (flocculation protein)
